Pathway: Vitamin digestion and absorption - Lepisosteus oculatus (spotted gar)
KEGG pathway loc04977
Organism: Lepisosteus oculatus (spotted gar) (Eukaryotes > Animals > Fishes > other Actinopterygii)
Derived from the reference map by orthology, which does not show that the pathway is active here.
Class: Organismal Systems > Digestive system

Interactions and regulation (reference wiring, genes placed by orthology)
cubn binds amn.
Cyanocobalamin/Methylcobalamin/Cobamide coenzyme binds cubn.
Cyanocobalamin/Methylcobalamin/Cobamide coenzyme binds mmachc.

Genes
102689719: lecithin retinol acyltransferase-like [K00678; EC 2.3.1.135]
lratb.2 (102698541): lecithin retinol acyltransferase-like [K00678; EC 2.3.1.135]
btd (102695279): biotinidase isoform X1 [K01435; EC 3.5.1.12]
abcc1 (102683198): multidrug resistance-associated protein 1-like isoform X1 [K05665; EC 7.6.2.3]
102689888: multidrug resistance-associated protein 1-like [K05665; EC 7.6.2.3]
abcd4 (102690602): ATP-binding cassette sub-family D member 4 [K05678; EC 7.6.2.8]
apoa1a (102699185): apolipoprotein A-I [K08757]
102697127: apolipoprotein A-IV [K08760]
scarb1 (102689554): scavenger receptor class B member 1 isoform X1 [K13885]
102691397: pancreatic triacylglycerol lipase-like [K14073; EC 3.1.1.3]
slc5a6a (102682482): solute carrier family 5 (sodium-dependent multivitamin transporter), member 6 [K14386]
apoba (102687066): apolipoprotein B [K14462]
102692081: putative N-acetylated-alpha-linked acidic dipeptidase [K14592; EC 3.4.17.21]
slc19a1 (102694497): solute carrier family 19 (folate transporter), member 1 [K14609]
102682847: solute carrier family 23 member 2-like isoform X1 [K14611]
slc46a1 (102687461): MFS transporter, PCFT/HCP family, solute carrier family 46 (folate transporter), member 1 [K14613]
cubn (102696330): cubilin [K14616]
lmbrd1 (102689947): probable lysosomal cobalamin transporter isoform X1 [K14617]
mmachc (102684271): methylmalonic aciduria and homocystinuria type C protein isoform X1 [K14618; EC 1.16.1.6, 2.5.1.151]
slc52a3-2a (102683606): riboflavin transporter 2 [K14620]
slc52a3-1 (102692714): riboflavin transporter 2 [K14620]
amn (102696056): protein amnionless [K18259]
